Valine degradation

Organism: Citrus sinensis
Source: Plant Reactome R-CSI-1119479; GO: L-valine catabolic process (GO:0006574)

Inferred computationally, by protein orthology, from the curated rice pathway; names of forms and residue numbers follow that pathway's proteins.

Part of: Amino acid catabolism

Steps in order:

Step 1: Conversion of 3-hydroxy-isobutyryl-CoA to 3-hydroxy-isobutyrate
Equation: H2O + 3-hydroxy-isobutyryl-CoA -> 3-hydroxy-isobutyrate + CoA-SH
Compartment: mitochondrial matrix
Catalysed by: Homologues of Hydroxyisobutyryl-CoA hydrolase, 3-hydroxyisobutyryl-CoA hydrolase activity (EC 3.1.2.4)
Where:
  3-hydroxy-isobutyryl-CoA = 3-hydroxy-2-methylpropanoyl-CoA
  3-hydroxy-isobutyrate = 3-hydroxyisobutyric acid
  CoA-SH = coenzyme A(4-)
  Homologues of Hydroxyisobutyryl-CoA hydrolase = any of orange1.1g017331m, orange1.1g017189m, orange1.1g015492m, orange1.1g019601m, orange1.1g016920m
Followed by: step 2

Step 2: Conversion of 3-hydroxy-isobutyrate to methylmalonate-semialdehyde
Equation: 3-hydroxy-isobutyrate + NAD+ -> NADH + methylmalonate-semialdehyde
Compartment: mitochondrial matrix
Catalysed by: Homologues of 3-hydroxyisobutyrate dehydrogenase [mitochondrial inner membrane], 3-hydroxyisobutyrate dehydrogenase activity (EC 1.1.1.31)
Where:
  methylmalonate-semialdehyde = (S)-methylmalonate semialdehyde
  Homologues of 3-hydroxyisobutyrate dehydrogenase = any of orange1.1g021213m, orange1.1g018506m, orange1.1g022170m, orange1.1g022237m, orange1.1g024066m

Step 3: Conversion of L-Val to KIV
Equation: 2OG + L-Val -> KIV + L-Glu
Compartment: mitochondrial matrix
Catalysed by: Homologues of Branched-chain amino acid aminotransferase, branched-chain-amino-acid:2-oxoglutarate transaminase activity (EC 2.6.1.42)
Where:
  2OG = 2-oxoglutarate(2-)
  L-Val = L-valine zwitterion
  KIV = 3-methyl-2-oxobutanoate
  L-Glu = L-glutamate(1-)
  Homologues of Branched-chain amino acid aminotransferase = any of orange1.1g016343m, orange1.1g020264m, orange1.1g012487m, orange1.1g019527m, orange1.1g036241m, orange1.1g025084m, orange1.1g024053m, orange1.1g020003m, orange1.1g021564m, orange1.1g021518m, orange1.1g022854m, orange1.1g019986m, orange1.1g020036m, orange1.1g016272m, orange1.1g020028m, orange1.1g023788m, orange1.1g028343m, orange1.1g027646m, orange1.1g047617m, orange1.1g027144m, orange1.1g028415m, orange1.1g021543m, orange1.1g019544m, orange1.1g020258m
Followed by: step 4

Step 4: Conversion of KIV to ISB-CoA
Equation: CoA-SH + KIV + NAD+ -> CO2 + ISB-CoA + NADH
Compartment: mitochondrial matrix
Catalysed by: 2-oxoisovalerate dehydrogenase, obsolete branched-chain alpha-keto acid dehydrogenase activity (EC 1.2.1.25)
Where:
  ISB-CoA = isobutyryl-CoA(4-)
  2-oxoisovalerate dehydrogenase = complex of Homologues of 2-oxoisovalerate dehydrogenase alpha subunit, Ghost homologue of Branched-chain alpha-keto acid decarboxylase E1 beta subunit
  Homologues of 2-oxoisovalerate dehydrogenase alpha subunit = any of orange1.1g026778m, orange1.1g011937m, orange1.1g020562m, orange1.1g029082m, orange1.1g016909m, orange1.1g017890m, orange1.1g016926m, orange1.1g023827m, orange1.1g019498m, orange1.1g019322m, orange1.1g016903m, orange1.1g022717m, orange1.1g021087m

Genes (47): orange1.1g011937m, orange1.1g012487m, orange1.1g015492m, orange1.1g016272m, orange1.1g016343m, orange1.1g016903m, orange1.1g016909m, orange1.1g016920m, orange1.1g016926m, orange1.1g017189m, orange1.1g017331m, orange1.1g017890m, orange1.1g018506m, orange1.1g019322m, orange1.1g019498m, orange1.1g019527m, orange1.1g019544m, orange1.1g019601m, orange1.1g019986m, orange1.1g020003m, orange1.1g020028m, orange1.1g020036m, orange1.1g020258m, orange1.1g020264m, orange1.1g020562m, orange1.1g021087m, orange1.1g021213m, orange1.1g021518m, orange1.1g021543m, orange1.1g021564m, orange1.1g022170m, orange1.1g022237m, orange1.1g022717m, orange1.1g022854m, orange1.1g023788m, orange1.1g023827m, orange1.1g024053m, orange1.1g024066m, orange1.1g025084m, orange1.1g026778m, orange1.1g027144m, orange1.1g027646m, orange1.1g028343m, orange1.1g028415m, orange1.1g029082m, orange1.1g036241m, orange1.1g047617m